Organism: Oryza sativa Japonica Group
Source: MapMan bin assignment (MapMan store resource 541)

Genes assigned to this bin (2):
- LOC4352791 (2-methyl-6-phytyl-1,4-hydroquinone methyltransferase 2, chloroplastic-like)
- LOC107277102 (2-methyl-6-phytyl-1,4-hydroquinone methyltransferase 1, chloroplastic-like)

MapMan bin: Coenzyme metabolism > prenylquinone biosynthesis > plastoquinone biosynthesis > MSBQ-methyltransferase (APG1)
Identifier: 7.8.4.2
Parent bin: Coenzyme metabolism > prenylquinone biosynthesis > plastoquinone biosynthesis
